A KEGG organism pathway
Organism: Candidatus Planktophila limnetica (Prokaryotes > Bacteria > Actinomycetota > Planktophila)
The steps and any description are KEGG's general ones. This genome's genes are matched to them by orthology.

## Reactions
  L-Aspartate => 4-Phospho-L-aspartate. ATP + L-Aspartate <=> ADP + 4-Phospho-L-aspartate (R00480, EC 2.7.2.4). Catalysed by aspartate kinase: PHILAsVB114_00355.
  Sulfate => Adenylyl sulfate. ATP + Sulfate <=> Diphosphate + Adenylyl sulfate (R00529, EC 2.7.7.4). Catalysed by bifunctional enzyme CysN/CysC: PHILAsVB114_04635; sulfate adenylyltransferase subunit 2: PHILAsVB114_04640.
  Pyruvate + L-Aspartate 4-semialdehyde => (2S,4S)-4-Hydroxy-2,3,4,5-tetrahydrodipicolinate. L-Aspartate 4-semialdehyde + Pyruvate <=> (2S,4S)-4-Hydroxy-2,3,4,5-tetrahydrodipicolinate + H2O (R10147, EC 4.3.3.7). Catalysed by 4-hydroxy-tetrahydrodipicolinate synthase: PHILAsVB114_02490.
  (2S,4S)-4-Hydroxy-2,3,4,5-tetrahydrodipicolinate => 2,3,4,5-Tetrahydrodipicolinate. 2,3,4,5-Tetrahydrodipicolinate + NAD+ + H2O <=> (2S,4S)-4-Hydroxy-2,3,4,5-tetrahydrodipicolinate + NADH + H+ (R04198, EC 1.17.1.8). Catalysed by 4-hydroxy-tetrahydrodipicolinate reductase: PHILAsVB114_02465.
  (2S,4S)-4-Hydroxy-2,3,4,5-tetrahydrodipicolinate => 2,3,4,5-Tetrahydrodipicolinate. 2,3,4,5-Tetrahydrodipicolinate + NADP+ + H2O <=> (2S,4S)-4-Hydroxy-2,3,4,5-tetrahydrodipicolinate + NADPH + H+ (R04199, EC 1.17.1.8). Catalysed by 4-hydroxy-tetrahydrodipicolinate reductase: PHILAsVB114_02465.

## Other genes on the map
  PHILAsVB114_00360: aspartate-semialdehyde dehydrogenase [K00133; EC 1.2.1.11]

The pathway described above: Monobactam biosynthesis - Candidatus Planktophila limnetica
KEGG pathway plim00261
Class: Metabolism > Biosynthesis of other secondary metabolites
